One subsystem of Ruminococcus_torques (ChildrenGutMicrobialGEMs), a genome-scale metabolic model of Mediterraneibacter torques: 17 reactions.

1. Phosphoenolpyruvate:D-erythrose-4-phosphate, EC 2.5.1.54
   H2O + Phosphoenolpyruvate + D-Erythrose4-phosphate -> H+ + Phosphate + DAHP  (cyrosol)

2. 2-Dehydro-3-deoxy-D-arabino-heptonate 7-phosphate phosphate-lyase, EC 4.2.3.4
   DAHP -> H+ + Phosphate + 5-Dehydroquinate  (cyrosol)

3. 3-Dehydroquinate hydro-lyase, EC 4.2.1.10
   5-Dehydroquinate -> H2O + 3-Dehydroshikimate  (cyrosol)

4. Shikimate:NADP+ 5-oxidoreductase, EC 1.1.1.25
   NADP + Shikimate <-> H+ + NADPH + 3-Dehydroshikimate  (cyrosol)

5. L-Aspartate:2-oxoglutarate aminotransferase, EC 2.6.1.57
   Oxaloacetate + Pretyrosine <-> L-Aspartate + Prephenate  (cyrosol)

6. Prephenate hydro-lyase (decarboxylating), EC 4.2.1.51
   H+ + Prephenate -> CO2 + H2O + Phenylpyruvate  (cyrosol)

7. Prephenate:NADP+ oxidoreductase(decarboxylating), EC 1.3.1.13
   NADP + Prephenate -> CO2 + NADPH + p-hydroxyphenylpyruvate  (cyrosol)

8. Prephenate:NAD+ oxidoreductase(decarboxylating), EC 1.3.1.12
   NAD + Prephenate -> CO2 + NADH + p-hydroxyphenylpyruvate  (cyrosol)

9. 5-O-(1-Carboxyvinyl)-3-phosphoshikimate phosphate-lyase, EC 4.2.3.5
   5-O--1-Carboxyvinyl-3-phosphoshikimate -> H+ + Phosphate + Chorismate  (cyrosol)

10. Chorismate pyruvate-lyase (amino-accepting), EC 4.1.3.27
   NH3 + Chorismate <-> H+ + H2O + Pyruvate + Anthranilate  (cyrosol)

11. N-(5-Phospho-D-ribosyl)anthranilate:pyrophosphate, EC 2.4.2.18
   PPi + N-5-phosphoribosyl-anthranilate <-> PRPP + Anthranilate  (cyrosol)

12. Chorismate pyruvate-lyase (amino-accepting), EC 4.1.3.27
   L-Glutamine + Chorismate -> H+ + L-Glutamate + Pyruvate + Anthranilate  (cyrosol)

13. ATP:shikimate 3-phosphotransferase, EC 2.7.1.71
   ATP + Shikimate <-> ADP + 3-phosphoshikimate  (cyrosol)

14. N-(5-Phospho-beta-D-ribosyl)anthranilate ketol-isomerase, EC 5.3.1.24
   N-5-phosphoribosyl-anthranilate <-> 1-(2-carboxyphenylamino)-1-deoxyribulose 5-phosphate  (cyrosol)

15. 1-(2-Carboxyphenylamino)-1-deoxy-D-ribulose-5-phosphate, EC 4.1.1.48
   H+ + 1-(2-carboxyphenylamino)-1-deoxyribulose 5-phosphate <-> CO2 + H2O + Indoleglycerol phosphate  (cyrosol)

16. (1S,2R)-1-C-(indol-3-yl)glycerol 3-phosphate, EC 4.1.2.8
   Indoleglycerol phosphate <-> Glyceraldehyde3-phosphate + indol  (cyrosol)

17. L-Serine hydro-lyase (adding indoleglycerol-phosphate), EC 4.2.1.122
   L-Serine + indol -> H2O + L-Tryptophan  (cyrosol)

Subsystem: Phenylalanine, tyrosine and tryptophan biosynthesis